A KEGG organism pathway
Organism: Microbacterium phoenicis (Prokaryotes > Bacteria > Actinomycetota > Microbacterium)
Genes are placed on KEGG's reference pathway by orthology. The organism may not use every step.
Only part of this genome's gene assignments is listed here.

Reactions:
- D-Glucose 1-phosphate <=> D-Glucose 6-phosphate (R08639, EC 5.4.2.2). Catalysed by phosphoglucomutase: pgm (ABCU91_04810).

The pathway described above: Starch and sucrose metabolism - Microbacterium phoenicis
KEGG pathway mphb00500
Class: Metabolism > Carbohydrate metabolism
